A KEGG organism pathway
Organism: Dromaius novaehollandiae (emu) (Eukaryotes > Animals > Birds > Palaeognathae)
The steps and any description are KEGG's general ones. This genome's genes are matched to them by orthology.

[Reaction sequence 1]
(1) Propanoyl-CoA => (S)-Methylmalonyl-CoA. ATP + Propanoyl-CoA + HCO3- <=> ADP + Orthophosphate + (S)-Methylmalonyl-CoA (R01859, EC 6.4.1.3). Catalysed by propionyl-CoA carboxylase alpha subunit: PCCA (112996219); propionyl-CoA carboxylase beta subunit: PCCB (112983441).
(2) (S)-Methylmalonyl-CoA => (R)-Methylmalonyl-CoA. (R)-Methylmalonyl-CoA <=> (S)-Methylmalonyl-CoA (R02765, EC 5.1.99.1). Catalysed by methylmalonyl-CoA/ethylmalonyl-CoA epimerase: MCEE (112991149).
(3) (R)-Methylmalonyl-CoA <=> Succinyl-CoA (R00833, EC 5.4.99.2). Catalysed by methylmalonyl-CoA mutase: MMUT (112979553).

[Reaction sequence 2 (genes listed for only part of it)]
(1) D-Ribulose 1,5-bisphosphate => 2-Phosphoglycolate + 3-Phospho-D-glycerate. Reaction R03140. No gene is listed for this step.
(2) 2-Phosphoglycolate => Glycolate. 2-Phosphoglycolate + H2O <=> Glycolate + Orthophosphate (R01334, EC 3.1.3.18). Catalysed by phosphoglycolate phosphatase: PGP (112985392).
(3) Glycolate + Oxygen <=> Glyoxylate + Hydrogen peroxide (R00475, EC 1.1.3.15). Catalysed by (S)-2-hydroxy-acid oxidase: HAO1 (112980014), HAO2 (112985926).
(4) Hydrogen peroxide => Oxygen. 2 Hydrogen peroxide <=> Oxygen + 2 H2O (R00009, EC 1.11.1.6). Catalysed by catalase: CAT (112983096).
(5) From the product of step 3: Glyoxylate + L-Glutamate => 2-Oxoglutarate + Glycine. Glycine + 2-Oxoglutarate <=> Glyoxylate + L-Glutamate (R00372, EC 2.6.1.44). Catalysed by alanine-glyoxylate transaminase / (R)-3-amino-2-methylpropionate-pyruvate transaminase: AGXT2 (112982174); alanine-glyoxylate transaminase / serine-glyoxylate transaminase / serine-pyruvate transaminase: AGXT (112988711).
Alternative to step 5: Glyoxylate => Glycine. L-Alanine + Glyoxylate <=> Pyruvate + Glycine (R00369, EC 2.6.1.44). Catalysed by alanine-glyoxylate transaminase / (R)-3-amino-2-methylpropionate-pyruvate transaminase: AGXT2; alanine-glyoxylate transaminase / serine-glyoxylate transaminase / serine-pyruvate transaminase: AGXT.
(6) Glycine => L-Serine. 5,10-Methylenetetrahydrofolate + Glycine + H2O <=> Tetrahydrofolate + L-Serine (R00945, EC 2.1.2.1). Catalysed by glycine hydroxymethyltransferase: SHMT1 (112980375), SHMT2 (112992706).
(7) L-Serine + Glyoxylate <=> Hydroxypyruvate + Glycine (R00588, EC 2.6.1.45). Catalysed by alanine-glyoxylate transaminase / serine-glyoxylate transaminase / serine-pyruvate transaminase: AGXT.
(8) Hydroxypyruvate => D-Glycerate. D-Glycerate + NAD+ <=> Hydroxypyruvate + NADH + H+ (R01388, EC 1.1.1.81). Catalysed by glyoxylate/hydroxypyruvate reductase: 112982751, 112982758. Alternatively: D-Glycerate + NADP+ <=> Hydroxypyruvate + NADPH + H+ (R01392, EC 1.1.1.79, 1.1.1.81). Catalysed by glyoxylate/hydroxypyruvate reductase: 112982751, 112982758.
(9) D-Glycerate => 3-Phospho-D-glycerate. Reaction R01514. No gene is listed for this step.
(10) From the product of step 7: Glycine => Ammonia. Glycine + Tetrahydrofolate + NAD+ <=> 5,10-Methylenetetrahydrofolate + Ammonia + CO2 + NADH + H+ (R01221, EC 1.4.1.27). Catalysed by glycine cleavage system P protein (glycine dehydrogenase): GLDC (112981646); dihydrolipoyl dehydrogenase: DLD (112980480); glycine cleavage system T protein (aminomethyltransferase): AMT (112986984); glycine cleavage system H protein: GCSH (112978839).

[Reaction sequence 3 (genes listed for only part of it)]
(1) Acetyl-CoA + Oxaloacetate <=> Citrate. Citrate + CoA <=> Acetyl-CoA + H2O + Oxaloacetate (R00351, EC 2.3.3.1). Catalysed by citrate synthase: CS (112995115).
(2) Citrate <=> cis-Aconitate. Citrate <=> cis-Aconitate + H2O (R01325, EC 4.2.1.3). Catalysed by aconitate hydratase: ACO1 (112983412), ACO2 (112983913).
(3) cis-Aconitate <=> Isocitrate. Isocitrate <=> cis-Aconitate + H2O (R01900, EC 4.2.1.3). Catalysed by aconitate hydratase: ACO1, ACO2.
(4) Isocitrate => Glyoxylate. Reaction R00479. No gene is listed for this step.
(5) Acetyl-CoA + Glyoxylate => (S)-Malate. Reaction R00472 or R00473 then R10612. No gene is listed for this step.
(6) (S)-Malate <=> Oxaloacetate. (S)-Malate + NAD+ <=> Oxaloacetate + NADH + H+ (R00342, EC 1.1.1.37). Catalysed by malate dehydrogenase: MDH1 (112989328); malate dehydrogenase: MDH2 (112987366).

[Further reactions]
Acetyl-CoA => Acetoacetyl-CoA. 2 Acetyl-CoA <=> CoA + Acetoacetyl-CoA (R00238, EC 2.3.1.9). Catalysed by acetyl-CoA C-acetyltransferase: ACAT1 (112983226), ACAT2 (112988955).
(2S)-Ethylmalonyl-CoA <=> (2R)-Ethylmalonyl-CoA (R09979, EC 5.1.99.1). Catalysed by methylmalonyl-CoA/ethylmalonyl-CoA epimerase: MCEE.
Glycolate <=> Glyoxylate. Glycolate + NADP+ <=> Glyoxylate + NADPH + H+ (R00465, EC 1.1.1.79). Catalysed by glyoxylate/hydroxypyruvate reductase: 112982751, 112982758.
L-Glutamate => L-Glutamine. ATP + L-Glutamate + Ammonia <=> ADP + Orthophosphate + L-Glutamine (R00253, EC 6.3.1.2). Catalysed by glutamine synthetase: GLUL (112983747), 112991326.
Hydroxypyruvate <=> 2-Hydroxy-3-oxopropanoate (R01394, EC 5.3.1.22). Catalysed by hydroxypyruvate isomerase: HYI (112981253).
D-Glycerate => 2-Phospho-D-glycerate. D-Glycerate + ATP <=> 2-Phospho-D-glycerate + ADP (R08572, EC 2.7.1.165). Catalysed by glycerate 2-kinase: GLYCTK (112986946).
Acetate => Acetyl-CoA. ATP + Acetate + CoA <=> AMP + Diphosphate + Acetyl-CoA (R00235, EC 6.2.1.1). Catalysed by acetyl-CoA synthetase: ACSS2 (112983789), ACSS1 (112985542), 112995403.
4-Hydroxy-2-oxoglutarate <=> Pyruvate + Glyoxylate (R00470, EC 4.1.3.16). Catalysed by 4-hydroxy-2-oxoglutarate aldolase: HOGA1 (112984791).
N-Formylderivatives => Formate. L-Formylkynurenine + H2O <=> Formate + L-Kynurenine (R01959, EC 3.5.1.9). Catalysed by arylformamidase: AFMID (112991616).

This pathway is Glyoxylate and dicarboxylate metabolism - Dromaius novaehollandiae (emu).
KEGG pathway dne00630
Class: Metabolism > Carbohydrate metabolism

[Modules complete in this genome]
Propanoyl-CoA metabolism, propanoyl-CoA => succinyl-CoA (M00741)
Glycine cleavage system (M00621)
